Organism: Actinoplanes xinjiangensis. Proteins placed by automatic annotation (unreviewed entries).

Sub-pathway: D-glyceraldehyde 3-phosphate and glycerone phosphate from D-glucose
Step 2 of 4: glucose-6-phosphate isomerase (EC 5.3.1.9). Genes: pgi (BC793_10143, A0A316FTI7)
  alpha-D-glucose 6-phosphate = beta-D-fructose 6-phosphate [RHEA:11816]
Step 3 of 4: diphosphate--fructose-6-phosphate 1-phosphotransferase (EC 2.7.1.90). Genes: pfp (BC793_104375, A0A316FPT0)
  beta-D-fructose 6-phosphate + diphosphate = beta-D-fructose 1,6-bisphosphate + phosphate + H(+) [RHEA:13613]
Step 4 of 4: fructose-bisphosphate aldolase (EC 4.1.2.13). Genes: BC793_12386 (A0A316F6J8)
  beta-D-fructose 1,6-bisphosphate = D-glyceraldehyde 3-phosphate + dihydroxyacetone phosphate [RHEA:14729]

Sub-pathway: D-glyceraldehyde 3-phosphate from glycerone phosphate
Step 1 of 1: triose-phosphate isomerase (EC 5.3.1.1). Genes: tpiA (BC793_13786, A0A316EK96)
  D-glyceraldehyde 3-phosphate = dihydroxyacetone phosphate [RHEA:18585]

Sub-pathway: pyruvate from D-glyceraldehyde 3-phosphate
Step 2 of 5: phosphoglycerate kinase (EC 2.7.2.3). Genes: BC793_1801 (A0A316DWI0), BC793_13787 (A0A316EKP5)
  (2R)-3-phosphoglycerate + ATP = (2R)-3-phospho-glyceroyl phosphate + ADP [RHEA:14801]
Step 3 of 5: phosphoglycerate mutase (2,3-diphosphoglycerate-dependent) (EC 5.4.2.11); phosphoglycerate mutase (2,3-diphosphoglycerate-independent) (EC 5.4.2.12). Genes: gpmA (BC793_12962, A0A316EN61)
  (2R)-2-phosphoglycerate = (2R)-3-phosphoglycerate [RHEA:15901]
Step 4 of 5: phosphopyruvate hydratase (EC 4.2.1.11). Genes: eno (BC793_11852, A0A316F866), eno (BC793_106441, A0A316FHL8)
  (2R)-2-phosphoglycerate = phosphoenolpyruvate + H2O [RHEA:10164]
Step 5 of 5: pyruvate kinase (EC 2.7.1.40). Genes: BC793_104493 (A0A316G5W2)
  pyruvate + ATP = phosphoenolpyruvate + ADP + H(+) [RHEA:18157]

Pathway: glycolysis (carbohydrate degradation) in Actinoplanes xinjiangensis.
